Chloroalkane and chloroalkene degradation in Pantoea vagans (strain C9-1)
Subsystem of Path2Models BMID000000141043, a genome-scale metabolic model of Pantoea vagans (strain C9-1). It holds 6 reactions and 8 genes.
The model assigns no subsystems; reactions are grouped by the KEGG pathway of their KEGG reaction, so a group may be only a fragment of its pathway. Arrows are two-way because the pipeline did not curate directions.

1. Chloroacetic acid halidohydrolase, EC 3.8.1.10, 3.8.1.2, 3.8.1.3, 3.8.1.9
   H(+) + glycolate + Cl(-) <=> chloroacetate + H2O  (intracellular)
   Genes: Pvag_pPag20079 or Pvag_pPag30364 or Pvag_1887 or Pvag_pPag10064

2. Chloroacetaldehyde:NAD+ oxidoreductase, EC 1.2.1.-, 1.2.1.3
   2 H(+) + NADH(2-) + chloroacetate <=> chloroacetaldehyde + H2O + NAD(+)  (intracellular)
   Genes: Pvag_1020

3. trans-3-Chloro-2-propene-1-ol:NAD+ oxidoreductase, EC 1.1.1.1
   H(+) + NADH(2-) + trans-3-Chloroallyl aldehyde <=> 3-chloroprop-2-en-1-ol + NAD(+)  (intracellular)
   Genes: Pvag_1532 or Pvag_1623 or Pvag_2032

4. cis-3-chloro-2-propene-1-ol:NAD+ oxidoreductase, EC 1.1.1.1
   H(+) + NADH(2-) + cis-3-Chloroallyl aldehyde <=> cis-3-chloroprop-2-en-1-ol + NAD(+)  (intracellular)
   Genes: Pvag_1532 or Pvag_1623 or Pvag_2032

5. R05237, EC 1.2.1.3
   H2O + trans-3-Chloroallyl aldehyde <=> 2 H(+) + 3-chloroacrylate  (intracellular)
   Genes: Pvag_1020

6. R05238, EC 1.2.1.3
   H2O + cis-3-Chloroallyl aldehyde <=> 2 H(+) + cis-3-Chloroacrylic acid  (intracellular)
   Genes: Pvag_1020

Genes: Pvag_pPag20079, Pvag_pPag30364, Pvag_1887, Pvag_pPag10064, Pvag_1532, Pvag_1623, Pvag_2032, Pvag_1020